MapMan bin: Protein homeostasis > proteolysis > metallopeptidase activities > aminopeptidase activities > M24-class methionyl aminopeptidase (MAP2)
Species: Avicennia marina
Database: MapMan bin assignment (PLAZA 5.0)
Identifier: 19.4.5.6.2
Parent bin: Protein homeostasis > proteolysis > metallopeptidase activities > aminopeptidase activities

Genes assigned to this bin (2):
- MSTRG.24538
- MSTRG.22061
